Organism: Trifolium pratense
Source: RedcloverCyc enzyme list, placed on PMN pathways by enzyme name (computationally predicted pathway/genome database)

Steps:
1. all holo-acyl carrier proteins + H2O => 4'-phosphopantetheine + all apo-acyl carrier proteins + H+ (EC 3.1.4.14)
   no enzyme is linked to this step in the database
   follows step 2
2. all apo-acyl carrier proteins + coenzyme A => adenosine 3',5'-bisphosphate + all holo-acyl carrier proteins + H+ (EC 2.7.8.7)
   enzyme: holo-[acyl-carrier-protein] synthase, encoded by TP57577_TGAC_V2_GENE10614, TP57577_TGAC_V2_GENE2549, TP57577_TGAC_V2_GENE14234, TP57577_TGAC_V2_GENE14778, TP57577_TGAC_V2_GENE1700

Genes (5): TP57577_TGAC_V2_GENE10614, TP57577_TGAC_V2_GENE2549, TP57577_TGAC_V2_GENE14234, TP57577_TGAC_V2_GENE14778, TP57577_TGAC_V2_GENE1700

The pathway described above is: acyl carrier protein metabolism

Identifier: PWY-6012
Synonyms: [acp] metabolism; ACP metabolism
Pathway class: Protein Modification
Evidence in the reference record: experimental

Summary (from the reference record of this pathway):
All polyketide synthases, fatty-acid synthases and non-ribosomal peptide synthases require post-translational modification of their constituent acyl-carrier-protein (ACP) domains to become catalytically active. The inactive apo-proteins are converted into their active holo-forms by transfer of the 4'-phosphopantetheine moiety of coenzyme A to the side chain hydroxy group of a conserved serine residue in each ACP domain. The human 4'-phosphopantetheinyl transferase enzyme can activate both the ACP domain of the human cytosolic multifunctional fatty acid synthase and that associated with human mitochondria as well as peptidyl-carrier and acyl-carrier proteins from prokaryotes [PMID 12815048]. In yeast, on the other hand, three different enzymes catalyze the activation of different ACP proteins. Removal of the 4-phosphopantetheinyl moiety from holo-ACP is carried out by EC 3.1.4.14, acyl carrier protein phosphodiesterase. The enzyme from E. coli has been characterized, and found not to be essential for growth. Its physiological role of is unknown [PMID 16107329].
